Pathway: Starch and sucrose metabolism - Burkholderia diffusa
KEGG pathway bdf00500
Organism: Burkholderia diffusa (Prokaryotes > Bacteria > Betaproteobacteria > Burkholderia)
Derived from the reference map by orthology, which does not show that the pathway is active here.
Class: Metabolism > Carbohydrate metabolism

## Trehalose biosynthesis, D-glucose-1P => trehalose (module M00565, partly present)
Step 1: D-Glucose 1-phosphate => ADP-glucose. Reaction R00948. No gene is listed for this step.
Step 2: ADP-glucose => Amylose. Reaction R02421. No gene is listed for this step.
Step 3: Amylose <=> Starch (R02110, EC 2.4.1.18). Catalysed by 1,4-alpha-glucan branching enzyme: WI26_27585.
Step 4: Starch => Maltodextrin. Starch + n H2O <=> (n+1) Maltodextrin (R11261, EC 3.2.1.68). Catalysed by isoamylase: WI26_27580.
Step 5: Maltodextrin <=> 1-alpha-D-[(1->4)-alpha-D-Glucosyl](n-1)-alpha-D-glucopyranoside (R01824, EC 5.4.99.15). Catalysed by (1->4)-alpha-D-glucan 1-alpha-D-glucosylmutase: WI26_27565.
Step 6: 1-alpha-D-[(1->4)-alpha-D-Glucosyl](n-1)-alpha-D-glucopyranoside => alpha,alpha-Trehalose. 1-alpha-D-[(1->4)-alpha-D-Glucosyl](n-1)-alpha-D-glucopyranoside + H2O <=> alpha,alpha-Trehalose + Maltodextrin (R11256, EC 3.2.1.141). Catalysed by maltooligosyltrehalose trehalohydrolase: WI26_27575.

## Further reactions
* D-Glucose 1-phosphate => UDP-glucose. UTP + D-Glucose 1-phosphate <=> Diphosphate + UDP-glucose (R00289, EC 2.7.7.9). Catalysed by UTP--glucose-1-phosphate uridylyltransferase: WI26_06500, WI26_18645, WI26_29365.
* Starch => D-Glucose 1-phosphate. Starch + Orthophosphate <=> Amylose + D-Glucose 1-phosphate (R02111, EC 2.4.1.1). Catalysed by 4-alpha-glucanotransferase: WI26_27570.
* D-Glucose 1-phosphate <=> D-Glucose 6-phosphate (R08639, EC 5.4.2.2). Catalysed by phosphomannomutase / phosphoglucomutase: WI26_04000.
* D-Glucose => D-Glucose 6-phosphate. ATP + D-Glucose <=> ADP + D-Glucose 6-phosphate (R00299, EC 2.7.1.2). Catalysed by glucokinase: WI26_04275.
* alpha,alpha-Trehalose => D-Glucose. alpha,alpha-Trehalose + H2O <=> 2 D-Glucose (R00010, EC 3.2.1.28). Catalysed by alpha,alpha-trehalase: treA (WI26_23480).
* D-Glucose 6-phosphate <=> D-Fructose 6-phosphate (R00771, EC 5.3.1.9). Catalysed by glucose-6-phosphate isomerase: WI26_09105.
* UDP-glucose + D-Glucose 6-phosphate => alpha,alpha'-Trehalose 6-phosphate. UDP-glucose + alpha-D-Glucose 6-phosphate <=> UDP + alpha,alpha'-Trehalose 6-phosphate (R02737, EC 2.4.1.15). Catalysed by trehalose 6-phosphate synthase: WI26_05320, WI26_11540, WI26_20935.
* alpha,alpha'-Trehalose 6-phosphate => alpha,alpha-Trehalose. alpha,alpha'-Trehalose 6-phosphate + H2O <=> alpha,alpha-Trehalose + Orthophosphate (R02778, EC 3.1.3.12). Catalysed by trehalose 6-phosphate phosphatase: WI26_05315.
* alpha-Maltose 1-phosphate => Amylose. alpha-Maltose 1-phosphate + Amylose(n) <=> Orthophosphate + Amylose(n+2) (R09994, EC 2.4.99.16). Catalysed by starch synthase (maltosyl-transferring): WI26_27595.
* Cellobiose => D-Glucose. Cellobiose + H2O <=> 2 D-Glucose (R00306, EC 3.2.1.21). Catalysed by beta-glucosidase: WI26_19645.
* Cellodextrin => Cellobiose + D-Glucose. Cellodextrin + (n-2) H2O <=> (n-2) D-Glucose + Cellobiose (R02887, EC 3.2.1.21). Catalysed by beta-glucosidase: WI26_19645.
* Starch <=> Dextrin + Maltose (R02112, EC 3.2.1.1). Catalysed by maltose alpha-D-glucosyltransferase / alpha-amylase: WI26_27590.
* Maltose => D-Glucose. Maltose + H2O <=> 2 D-Glucose (R00028, EC 3.2.1.20). Catalysed by alpha-glucosidase: WI26_19530.
* Maltose <=> alpha,alpha-Trehalose (R01557, EC 5.4.99.16). Catalysed by maltose alpha-D-glucosyltransferase / alpha-amylase: WI26_27590.
* Maltose => D-Glucose + Amylose. Amylose + n D-Glucose <=> n Maltose (R05196, EC 2.4.1.25). Catalysed by 4-alpha-glucanotransferase: WI26_27570.
* Maltodextrin => Maltose. Maltodextrin + H2O <=> Maltose (R11262, EC 3.2.1.1). Catalysed by maltose alpha-D-glucosyltransferase / alpha-amylase: WI26_27590.
* Sucrose => D-Glucose + D-Fructose. Sucrose + H2O <=> D-Fructose + D-Glucose (R00801, EC 3.2.1.20). Catalysed by alpha-glucosidase: WI26_19530.
* D-Fructose => D-Fructose 6-phosphate. ATP + D-Fructose <=> ADP + D-Fructose 6-phosphate (R00760, EC 2.7.1.4). Catalysed by fructokinase: WI26_07020, WI26_14345, WI26_12540.
* Sucrose => Levan + D-Glucose. D-Glucose + Levan <=> Sucrose + Levan (R05140, EC 2.4.1.10). Catalysed by levansucrase: WI26_20045.
* UDP-glucose => Cellulose. UDP-glucose + Cellulose <=> UDP + Cellulose (R02889, EC 2.4.1.12). Catalysed by cellulose synthase (UDP-forming): WI26_06230.
* beta-D-Glucoside => D-Glucose. beta-D-Glucoside + H2O <=> D-Glucose + ROH (R03527, EC 3.2.1.21). Catalysed by beta-glucosidase: WI26_19645.
